Organism: Aeromicrobium phoceense. Proteins placed by automatic annotation (unreviewed entries).

Sub-pathway: S-adenosyl-L-methionine from L-methionine
Step 1 of 1: methionine adenosyltransferase (EC 2.5.1.6). Genes: metK (H1W00_12245, A0A838XJS5)
  L-methionine + ATP + H2O = S-adenosyl-L-methionine + phosphate + diphosphate [RHEA:21080]

Pathway: S-adenosyl-L-methionine biosynthesis (amino-acid biosynthesis) in Aeromicrobium phoceense.
